A KEGG organism pathway
Organism: Rathayibacter festucae (Prokaryotes > Bacteria > Actinomycetota > Rathayibacter)
Projected from a reference pathway through KEGG orthologs, so not all of it need apply to this organism.

Reaction sequence 1:
1) L-Aspartate => Iminoaspartate. L-Aspartate + Oxygen <=> Iminoaspartate + Hydrogen peroxide (R00481, EC 1.4.3.16). Catalysed by L-aspartate oxidase: nadB (C1I64_02990).
2) Iminoaspartate => Quinolinate. Quinolinate + 2 H2O + Orthophosphate <=> Iminoaspartate + Glycerone phosphate (R04292, EC 2.5.1.72). Catalysed by quinolinate synthase: C1I64_02995.
3) Quinolinate => Nicotinate D-ribonucleotide. Nicotinate D-ribonucleotide + Diphosphate + CO2 <=> Quinolinate + 5-Phospho-alpha-D-ribose 1-diphosphate (R03348, EC 2.4.2.19). Catalysed by nicotinate-nucleotide pyrophosphorylase (carboxylating): C1I64_02985.
4) Nicotinate D-ribonucleotide <=> Deamino-NAD+. ATP + Nicotinate D-ribonucleotide <=> Diphosphate + Deamino-NAD+ (R03005, EC 2.7.7.18). Catalysed by nicotinate-nucleotide adenylyltransferase: C1I64_05500.
5) Deamino-NAD+ => NAD+. ATP + Deamino-NAD+ + Ammonia <=> AMP + Diphosphate + NAD+ (R00189, EC 6.3.1.5). Catalysed by NAD+ synthase: C1I64_15795.

Further reactions:
- Succinate semialdehyde => Succinate. Succinate semialdehyde + NAD+ + H2O <=> Succinate + NADH + H+ (R00713, EC 1.2.1.16). Catalysed by succinate-semialdehyde dehydrogenase / glutarate-semialdehyde dehydrogenase: C1I64_11325, C1I64_19215.
- Succinate semialdehyde => Succinate. Succinate semialdehyde + NADP+ + H2O <=> Succinate + NADPH + H+ (R00714, EC 1.2.1.16, 1.2.1.79). Catalysed by succinate-semialdehyde dehydrogenase / glutarate-semialdehyde dehydrogenase: C1I64_11325, C1I64_19215.
- Nicotinate D-ribonucleotide <=> Nicotinate. Nicotinate D-ribonucleotide + Diphosphate + ADP + Orthophosphate <=> Nicotinate + 5-Phospho-alpha-D-ribose 1-diphosphate + ATP + H2O + H+ (R01724, EC 6.3.4.21). Catalysed by nicotinate phosphoribosyltransferase: C1I64_10525.
- Nicotinate D-ribonucleotide => Nicotinate D-ribonucleoside. Nicotinate D-ribonucleotide + H2O <=> Nicotinate D-ribonucleoside + Orthophosphate (R03346, EC 3.1.3.5). Catalysed by 5'-nucleotidase: C1I64_11230, C1I64_14900; 5'-nucleotidase: C1I64_15640.
- Nicotinate D-ribonucleoside <=> Nicotinate. Nicotinate D-ribonucleoside + Orthophosphate <=> Nicotinate + alpha-D-Ribose 1-phosphate + H+ (R02295, EC 2.4.2.1). Catalysed by purine-nucleoside phosphorylase: C1I64_02255.
- Deamino-NAD+ => Nicotinate D-ribonucleotide. Deamino-NAD+ + H2O <=> AMP + Nicotinate D-ribonucleotide (R03004, EC 3.6.1.22). Catalysed by NAD+ diphosphatase: C1I64_10680.
- Nicotinamide => Nicotinate. Nicotinamide + H2O <=> Nicotinate + Ammonia (R01268, EC 3.5.1.19). Catalysed by nicotinamidase/pyrazinamidase: C1I64_11330.
- NAD+ => Nicotinamide D-ribonucleotide. NAD+ + H2O <=> AMP + Nicotinamide D-ribonucleotide (R00103, EC 3.6.1.22). Catalysed by NAD+ diphosphatase: C1I64_10680.
- Nicotinamide D-ribonucleotide <=> NAD+. ATP + Nicotinamide D-ribonucleotide <=> Diphosphate + NAD+ (R00137, EC 2.7.7.18). Catalysed by nicotinate-nucleotide adenylyltransferase: C1I64_05500.
- NAD+ => NADP+. ATP + NAD+ <=> ADP + NADP+ (R00104, EC 2.7.1.23). Catalysed by NAD+ kinase: C1I64_09555.
- Nicotinamide D-ribonucleotide => Nicotinate D-ribonucleotide. Nicotinamide D-ribonucleotide + H2O <=> Nicotinate D-ribonucleotide + Ammonia (R02322, EC 3.5.1.42). Catalysed by nicotinamide-nucleotide amidase: C1I64_09765.
- Nicotinamide D-ribonucleotide => Nicotinamide-beta-riboside. Nicotinamide D-ribonucleotide + H2O <=> Nicotinamide-beta-riboside + Orthophosphate (R02323, EC 3.1.3.5). Catalysed by 5'-nucleotidase: C1I64_11230, C1I64_14900; 5'-nucleotidase: C1I64_15640.
- Nicotinamide-beta-riboside <=> Nicotinamide. Nicotinamide-beta-riboside + Orthophosphate <=> Nicotinamide + alpha-D-Ribose 1-phosphate (R02294, EC 2.4.2.1). Catalysed by purine-nucleoside phosphorylase: C1I64_02255.

The pathway described above: Nicotinate and nicotinamide metabolism - Rathayibacter festucae
KEGG pathway rfs00760
Class: Metabolism > Metabolism of cofactors and vitamins

Modules complete in this genome:
- NAD biosynthesis, aspartate => quinolinate => NAD (M00115)
